Pathway: Various types of N-glycan biosynthesis - Amaranthus tricolor (tampala)
KEGG pathway atri00513
Organism: Amaranthus tricolor (tampala) (Eukaryotes > Plants > Eudicots > Amaranth family)
The steps and any description are KEGG's general ones. This genome's genes are matched to them by orthology.
Class: Metabolism > Glycan biosynthesis and metabolism

[Reactions]
* (Glc)3 (GlcNAc)2 (Man)9 (PP-Dol)1 + Protein asparagine => Dolichyl diphosphate + (Glc)3 (GlcNAc)2 (Man)9 (Asn)1. Protein asparagine + G00008 <=> Dolichyl diphosphate + G00009 (R05976, EC 2.4.99.18). Catalysed by dolichyl-diphosphooligosaccharide---protein glycosyltransferase: 130824373, 130814673; dolichyl-diphosphooligosaccharide---protein glycosyltransferase subunit 1 (ribophorin I): 130799011, 130802663; dolichyl-diphosphooligosaccharide---protein glycosyltransferase subunit 2 (ribophorin II): 130810293; dolichyl-diphosphooligosaccharide---protein glycosyltransferase subunit DAD1/OST2: 130800492; dolichyl-diphosphooligosaccharide---protein glycosyltransferase subunit DDOST/WBP1: 130807785, 130828584; dolichyl-diphosphooligosaccharide---protein glycosyltransferase subunit MAGT1/TUSC3: 130814643; oligosaccharyltransferase complex subunit OSTC: 130824449; transmembrane protein 258: 130815137.
* (GlcNAc)2 (Man)9 (Asn)1 => (GlcNAc)2 (Man)8 (Asn)1. H2O + G00011 <=> D-Mannose + G10694 (R06722, EC 3.2.1.209). Catalysed by endoplasmic reticulum Man9GlcNAc2 1,2-alpha-mannosidase: 130814479.
* (GlcNAc)2 (Man)8 (Asn)1 => (GlcNAc)2 (Man)5 (Asn)1. G10694 + 3 H2O <=> G00012 + 3 D-Mannose (R12479, EC 3.2.1.113). Catalysed by mannosyl-oligosaccharide alpha-1,2-mannosidase: 130827870, 130813704.
* (GlcNAc)2 (Man)5 (Asn)1 => (GlcNAc)3 (Man)5 (Asn)1. UDP-N-acetyl-D-glucosamine + G00012 <=> UDP + G00013 (R05983, EC 2.4.1.101). Catalysed by alpha-1,3-mannosyl-glycoprotein beta-1,2-N-acetylglucosaminyltransferase: 130805837.
* (GlcNAc)3 (Man)5 (Asn)1 => (GlcNAc)3 (Man)3 (Asn)1. G00013 + 2 H2O <=> G00014 + 2 alpha-D-Mannose (R05984, EC 3.2.1.114). Catalysed by alpha-mannosidase II: 130802356.
* (GlcNAc)3 (Man)3 (Asn)1 => (GlcNAc)4 (Man)3 (Asn)1. UDP-N-acetyl-D-glucosamine + G00014 <=> UDP + G00015 (R05985, EC 2.4.1.143). Catalysed by alpha-1,6-mannosyl-glycoprotein beta-1,2-N-acetylglucosaminyltransferase: 130806057.
* (GlcNAc)4 (Man)3 (Asn)1 => (GlcNAc)4 (Man)3 (Xyl)1 (Asn)1. UDP-D-xylose + G00015 <=> UDP + G00179 (R06016, EC 2.4.2.38). Catalysed by glycoprotein 2-beta-D-xylosyltransferase: 130818363, 130807963.
* (GlcNAc)4 (Man)3 (Xyl)1 (Asn)1 => (GlcNAc)4 (LFuc)1 (Man)3 (Xyl)1 (Asn)1. GDP-L-fucose + G00179 <=> GDP + G13056 (R09318, EC 2.4.1.214). Catalysed by glycoprotein 3-alpha-L-fucosyltransferase: 130806434.
* (GlcNAc)3 (LFuc)1 (Man)3 (Asn)1 => (GlcNAc)3 (LFuc)2 (Man)3. GDP-L-fucose + G10770 <=> GDP + G05477 (R11318, EC 2.4.1.214). Catalysed by glycoprotein 3-alpha-L-fucosyltransferase: 130806434.
* UDP-N-acetyl-D-glucosamine + N-Acetyl-D-glucosaminyldiphosphodolichol <=> UDP + N,N'-Chitobiosyldiphosphodolichol (R05970, EC 2.4.1.141). Catalysed by beta-1,4-N-acetylglucosaminyltransferase: 130818933; beta-1,4-N-acetylglucosaminyltransferase: 130823906.
* GDP-D-mannose + N,N'-Chitobiosyldiphosphodolichol <=> GDP + G00003 (R05972, EC 2.4.1.142). Catalysed by beta-1,4-mannosyltransferase: 130806120.
* GDP-D-mannose + G00003 <=> GDP + G00004 (R05973, EC 2.4.1.132). Catalysed by alpha-1,3/alpha-1,6-mannosyltransferase: 130802775.
* G00005 + GDP-D-mannose <=> G10526 + GDP (R06127, EC 2.4.1.131). Catalysed by alpha-1,2-mannosyltransferase: 130804631.
* G10526 + GDP-D-mannose <=> G00006 + GDP (R06128, EC 2.4.1.131). Catalysed by alpha-1,2-mannosyltransferase: 130804631.
* GDP-D-mannose + G00004 <=> GDP + G00005 (R06238, EC 2.4.1.257). Catalysed by alpha-1,3/alpha-1,6-mannosyltransferase: 130802775.
* Dolichyl phosphate D-mannose + G00006 <=> Dolichyl phosphate + G10595 (R06258, EC 2.4.1.258). Catalysed by alpha-1,3-mannosyltransferase: 130802245.
* Dolichyl phosphate D-mannose + G10596 <=> Dolichyl phosphate + G10597 (R06260, EC 2.4.1.260). Catalysed by alpha-1,6-mannosyltransferase: 130810510.
* Dolichyl phosphate D-mannose + G10597 <=> Dolichyl phosphate + G00007 (R06261, EC 2.4.1.261). Catalysed by alpha-1,2-mannosyltransferase: 130807862.

[Interactions and regulation (reference wiring, genes placed by orthology)]
* 130814479 [MAN1B] is linked to 130827870 [MAN1A_C]/130813704 [MAN1A_C] (relation type not given).
* 130827870 [MAN1A_C]/130813704 [MAN1A_C] is linked to 130805837 [MGAT1] (relation type not given).
* 130805837 [MGAT1] is linked to 130802356 [MAN2] (relation type not given).
* 130802356 [MAN2] is linked to 130806057 [MGAT2] (relation type not given).
* 130806057 [MGAT2] is linked to 130818363 [XYLT]/130807963 [XYLT] (relation type not given).
* 130818363 [XYLT]/130807963 [XYLT] is linked to 130806434 [glycoprotein 3-alpha-L-fucosyltransferase] (relation type not given).
* 130806434 [glycoprotein 3-alpha-L-fucosyltransferase] is linked to 130820982 [GALT1] and 130797055 [HEXA_B]/130827474 [HEXA_B]/130802394 [HEXA_B] (relation type not given).
* 130820982 [GALT1] is linked to 130811016 [FUT13] (relation type not given).
* 130811016 [FUT13] is linked to 130797055 [HEXA_B]/130827474 [HEXA_B]/130802394 [HEXA_B] (relation type not given).

[Other genes on the map]
* 130820982: beta-1,3-galactosyltransferase GALT1 [K14413; EC 2.4.1.-]
* 130811016: alpha-(1,4)-fucosyltransferase [K14412; EC 2.4.1.65]
* 130797055: beta-hexosaminidase 3 [K12373; EC 3.2.1.52]
* 130827474: beta-hexosaminidase 2 [K12373; EC 3.2.1.52]
* 130802394: beta-hexosaminidase 1 [K12373; EC 3.2.1.52]

[Modules complete in this genome]
* N-glycosylation by oligosaccharyltransferase (M00072)
